# Arginine biosynthesis - Loktanella salsilacus
KEGG pathway lsal00220
Organism: Loktanella salsilacus (Prokaryotes > Bacteria > Alphaproteobacteria > Loktanella)
Genes are placed on KEGG's reference pathway by orthology. The organism may not use every step.
Class: Metabolism > Amino acid metabolism

[Ornithine biosynthesis, glutamate => ornithine (module M00028, complete in this genome)]
Step 1: L-Glutamate => N-Acetyl-L-glutamate. Acetyl-CoA + L-Glutamate <=> CoA + N-Acetyl-L-glutamate (R00259, EC 2.3.1.1). Catalysed by glutamate N-acetyltransferase / amino-acid N-acetyltransferase: argJ (KBK07_15020).
Step 2: N-Acetyl-L-glutamate => N-Acetyl-L-glutamate 5-phosphate. ATP + N-Acetyl-L-glutamate <=> ADP + N-Acetyl-L-glutamate 5-phosphate (R02649, EC 2.7.2.8). Catalysed by acetylglutamate kinase: argB (KBK07_01100).
Step 3: N-Acetyl-L-glutamate 5-phosphate => N-Acetyl-L-glutamate 5-semialdehyde. N-Acetyl-L-glutamate 5-semialdehyde + Orthophosphate + NADP+ <=> N-Acetyl-L-glutamate 5-phosphate + NADPH + H+ (R03443, EC 1.2.1.38). Catalysed by N-acetyl-gamma-glutamyl-phosphate reductase: KBK07_05835.
Step 4: N-Acetyl-L-glutamate 5-semialdehyde => N-Acetylornithine. N-Acetylornithine + 2-Oxoglutarate <=> N-Acetyl-L-glutamate 5-semialdehyde + L-Glutamate (R02283, EC 2.6.1.11). Catalysed by acetylornithine/N-succinyldiaminopimelate aminotransferase: KBK07_10975.
Step 5: N-Acetylornithine => L-Ornithine. N-Acetylornithine + H2O <=> Acetate + L-Ornithine (R00669, EC 3.5.1.16). Catalysed by acetylornithine deacetylase: argE (KBK07_09105), argE (KBK07_17775). Alternatively: N-Acetylornithine + L-Glutamate <=> L-Ornithine + N-Acetyl-L-glutamate (R02282, EC 2.3.1.35). Catalysed by glutamate N-acetyltransferase / amino-acid N-acetyltransferase: argJ.

[Arginine biosynthesis, ornithine => arginine (module M00844, complete in this genome)]
Step 1: Carbamoyl phosphate + L-Ornithine => L-Citrulline. Carbamoyl phosphate + L-Ornithine <=> Orthophosphate + L-Citrulline (R01398, EC 2.1.3.3). Catalysed by ornithine carbamoyltransferase: argF (KBK07_18930), argF (KBK07_10970).
Step 2: L-Citrulline + L-Aspartate => N-(L-Arginino)succinate. ATP + L-Citrulline + L-Aspartate <=> AMP + Diphosphate + N-(L-Arginino)succinate (R01954, EC 6.3.4.5). Catalysed by argininosuccinate synthase: KBK07_15140.
Step 3: N-(L-Arginino)succinate => L-Arginine + Fumarate. N-(L-Arginino)succinate <=> Fumarate + L-Arginine (R01086, EC 4.3.2.1). Catalysed by argininosuccinate lyase: argH (KBK07_18880), argH (KBK07_02395).

[Ornithine-ammonia cycle (module M00978, partly present)]
Step 1: Ammonia => L-Glutamine. ATP + L-Glutamate + Ammonia <=> ADP + Orthophosphate + L-Glutamine (R00253, EC 6.3.1.2). Catalysed by glutamine synthetase: KBK07_03845, glnA (KBK07_08620), KBK07_18575.
Step 2: L-Glutamine => Carbamoyl phosphate. 2 ATP + L-Glutamine + HCO3- + H2O <=> 2 ADP + Orthophosphate + L-Glutamate + Carbamoyl phosphate (R00575, EC 6.3.5.5). Catalysed by carbamoyl-phosphate synthase large subunit: carB (KBK07_11085); carbamoyl-phosphate synthase small subunit: carA (KBK07_10145).
Step 3: Carbamoyl phosphate => L-Citrulline. Reaction R01398 (argF), as in step 1 of module M00844.
Step 4: L-Citrulline => N-(L-Arginino)succinate. Reaction R01954 (KBK07_15140), as in step 2 of module M00844.
Step 5: N-(L-Arginino)succinate => L-Arginine. Reaction R01086 (argH), as in step 3 of module M00844.
Step 6: L-Arginine => CO2 + Ammonia. Reaction R13308. No gene is listed for this step.

[Further reactions]
  N-Acetyl-L-citrulline => L-Citrulline. N-Acetyl-L-citrulline + H2O <=> Acetate + L-Citrulline (R09107, EC 3.5.1.16). Catalysed by acetylornithine deacetylase: argE.
  L-Arginine => L-Ornithine + Urea. L-Arginine + H2O <=> L-Ornithine + Urea (R00551, EC 3.5.3.1). Catalysed by arginase: rocF (KBK07_07980).
  L-Glutamate <=> Ammonia. L-Glutamate + NAD+ + H2O <=> 2-Oxoglutarate + Ammonia + NADH + H+ (R00243, EC 1.4.1.3). Catalysed by glutamate dehydrogenase (NAD(P)+): KBK07_04545.
  Ammonia <=> Carbamoyl phosphate. ATP + Ammonia + HCO3- <=> ADP + Carbamoyl phosphate + H2O (R00150, EC 2.7.2.2). Catalysed by carbamate kinase: arcC (KBK07_18935).
  L-Glutamate <=> Ammonia. L-Glutamate + NADP+ + H2O <=> 2-Oxoglutarate + Ammonia + NADPH + H+ (R00248, EC 1.4.1.3). Catalysed by glutamate dehydrogenase (NAD(P)+): KBK07_04545.
  L-Arginine <=> L-Citrulline. L-Arginine + H2O <=> L-Citrulline + Ammonia (R00552, EC 3.5.3.6). Catalysed by arginine deiminase: KBK07_18925.
  L-Glutamine => Ammonia. L-Glutamine + H2O <=> L-Glutamate + Ammonia (R00256, EC 3.5.1.2, 6.3.5.5). Catalysed by glutaminase: KBK07_04695; carbamoyl-phosphate synthase large subunit: carB; carbamoyl-phosphate synthase small subunit: carA; phosphoribosylformylglycinamidine synthase subunit PurQ / glutaminase: purQ (KBK07_07610).
  Urea-1-carboxylate => CO2. Urea-1-carboxylate + H2O <=> 2 CO2 + 2 Ammonia (R00005, EC 3.5.1.54). Catalysed by allophanate hydrolase: KBK07_11745.
  Urea => Ammonia + HCO3-. Urea + 2 H2O <=> HCO3- + 2 Ammonia (R13420, EC 3.5.1.5). Catalysed by urease subunit alpha: ureC (KBK07_14320); urease subunit beta: KBK07_14310; urease subunit gamma: KBK07_14305.
  2-Oxoglutarate => L-Glutamate. L-Aspartate + 2-Oxoglutarate <=> Oxaloacetate + L-Glutamate (R00355, EC 2.6.1.1). Catalysed by aspartate aminotransferase: KBK07_03740.

[Modules complete in this genome]
  Ornithine biosynthesis, glutamate => ornithine (M00028)
  Arginine biosynthesis, ornithine => arginine (M00844)
